# Protein biosynthesis > ribosome biogenesis > small ribosomal subunit (SSU) > SSU proteome > component RPSa

Organism: Prasinoderma coloniale
Source: MapMan bin assignment (PLAZA 5.0)

Genes assigned to this bin (1):
- PRCOL_00006501

Identifier: 17.1.3.1.1
Parent bin: Protein biosynthesis > ribosome biogenesis > small ribosomal subunit (SSU) > SSU proteome
